One subsystem of AGORA2 Roseburia intestinalis ERR1022474, a genome-scale metabolic model of Roseburia intestinalis ERR1022474, version 2.01: 8 reactions and 7 genes.

reaction | equation | compartment | EC | gene rule | PMID
Oxaloacetate synthase, reversible | Citrate + CoA + H+ <-> Acetyl-CoA + H2O + Oxaloacetate | cytosol | 2.3.3.1, 2.3.3.3, 4.1.3.7 | ERR1022474.contigs.RAST.CDS.3226 or ERR1022474.contigs.RAST.CDS.325 or ERR1022474.contigs.RAST.CDS.2111 | -
phosphoenolpyruvate carboxykinase | ATP + Oxaloacetate <-> ADP + CO2 + Phosphoenolpyruvate | cytosol | 4.1.1.49 | ERR1022474.contigs.RAST.CDS.3222 | -
fumarate reductase | Fumarate + Menaquinol 8 -> Menaquinone 8 + Succinate | cytosol | 1.3.99.1 | unknown genes and ERR1022474.contigs.RAST.CDS.1939 and unknown gene | -
succinate dehydrogenase | FAD + Succinate <-> FADH2 + Fumarate | cytosol | 1.3.5.2 | ERR1022474.contigs.RAST.CDS.1939 | -
fumarate reductase | 2-Demethylmenaquinol 8 + Fumarate -> 2-Demethylmenaquinone 8 + Succinate | cytosol | 1.3.99.1 | unknown genes and ERR1022474.contigs.RAST.CDS.1939 | -
succinate dehydrogenase (irreversible) | Ubiquinone-8 + Succinate -> Fumarate + Ubiquinol-8 | cytosol | 1.3.5.2 | unknown genes and ERR1022474.contigs.RAST.CDS.1939 and unknown genes | -
fumarate reductase | Fumarate + Ubiquinol-8 -> Ubiquinone-8 + Succinate | cytosol | 1.3.99.1 | - | -
Fumarase | Fumarate + H2O <-> L-malate | cytosol | 4.2.1.2 | ERR1022474.contigs.RAST.CDS.812 or ERR1022474.contigs.RAST.CDS.810 | -

Genes: ERR1022474.contigs.RAST.CDS.1939, ERR1022474.contigs.RAST.CDS.812, ERR1022474.contigs.RAST.CDS.810, ERR1022474.contigs.RAST.CDS.3226, ERR1022474.contigs.RAST.CDS.325, ERR1022474.contigs.RAST.CDS.2111, ERR1022474.contigs.RAST.CDS.3222

Subsystem: Citric acid cycle